A KEGG organism pathway
Organism: Xanthomonas rydalmerensis (Prokaryotes > Bacteria > other Gammaproteobacteria > Xanthomonas)
Derived from the reference map by orthology, which does not show that the pathway is active here.
Only part of this genome's gene assignments is listed here.

Reactions
  3-Cyano-L-alanine => gamma-Glutamyl-beta-cyanoalanine. 3-Cyano-L-alanine + L-Glutamate <=> gamma-Glutamyl-beta-cyanoalanine + H2O (R03970, EC 2.3.2.2). Catalysed by gamma-glutamyltranspeptidase / glutathione hydrolase: ggt (QN244_04690), ggt (QN244_13700).
  3-Aminopropiononitrile => gamma-Glutamyl-beta-aminopropiononitrile. 3-Aminopropiononitrile + L-Glutamate <=> gamma-Glutamyl-beta-aminopropiononitrile + H2O (R03971, EC 2.3.2.2). Catalysed by gamma-glutamyltranspeptidase / glutathione hydrolase: ggt.
  Dhurrin => (S)-4-Hydroxymandelonitrile. Dhurrin + H2O <=> (S)-4-Hydroxymandelonitrile + beta-D-Glucose (R10035, EC 3.2.1.21). Catalysed by beta-glucosidase: QN244_02480, QN244_02550, QN244_06340.
  Glycine <=> L-Serine. 5,10-Methylenetetrahydrofolate + Glycine + H2O <=> Tetrahydrofolate + L-Serine (R00945, EC 2.1.2.1). Catalysed by glycine hydroxymethyltransferase: glyA (QN244_17830).
  Prunasin => Mandelonitrile. Prunasin + H2O <=> Mandelonitrile + D-Glucose (R02558, EC 3.2.1.21). Catalysed by beta-glucosidase: QN244_02480, QN244_02550, QN244_06340.
  Amygdalin => Prunasin. Prunasin + D-Glucose <=> Amygdalin + H2O (R02985, EC 3.2.1.21). Catalysed by beta-glucosidase: QN244_02480, QN244_02550, QN244_06340.
  Lotaustralin => (2R)-2-Hydroxy-2-methylbutanenitrile. Lotaustralin + H2O <=> (2R)-2-Hydroxy-2-methylbutanenitrile + beta-D-Glucose (R10039, EC 3.2.1.21). Catalysed by beta-glucosidase: QN244_02480, QN244_02550, QN244_06340.
  Linamarin => Acetone cyanohydrin. Linamarin + H2O <=> Acetone cyanohydrin + beta-D-Glucose (R10040, EC 3.2.1.21). Catalysed by beta-glucosidase: QN244_02480, QN244_02550, QN244_06340.

The pathway described above: Cyanoamino acid metabolism - Xanthomonas rydalmerensis
KEGG pathway xry00460
Class: Metabolism > Metabolism of other amino acids
